EMBL GEMs Nitratireductor pacificus pht 3B: Glycine, serine and threonine metabolism
Organism: Nitratireductor pacificus pht 3B
3 reactions and 4 genes.
The model file names no subsystems; reactions are grouped by the subsystem or pathway that their identifiers have in BiGG, VMH, KEGG or MetaCyc, so a group may be only a fragment of its pathway.

1. Betaine-aldehyde dehydrogenase, EC 1.2.1.8
   Betaine aldehyde + H2O + NAD+ => Glycine betaine + 2 H+ + NADH  (cytosol)
   Genes: WP_008595238.1 or WP_008597313.1

2. Glycine-cleavage complex, EC 1.4.4.2
   Glycine + H+ + Lipoylprotein => CO2 + S Aminomethyldihydrolipoylprotein  (cytosol)
   Genes: WP_008597962.1

3. SER AL, EC 4.3.1.19
   L-Serine => H+ + Pyruvate + Ammonia  (cytosol)
   Genes: WP_008595782.1

Genes: WP_008595238.1, WP_008597313.1, WP_008597962.1, WP_008595782.1